Inorganic Ion Transport and Metabolism in Cyclobacterium lianum CGMCC 1 6102
Subsystem of EMBL GEMs Cyclobacterium lianum CGMCC 1 6102, a genome-scale metabolic model of Cyclobacterium lianum CGMCC 1 6102. It holds 36 reactions and 20 genes.
The model file names no subsystems; reactions are grouped by the subsystem or pathway that their identifiers have in BiGG, VMH, KEGG or MetaCyc, so a group may be only a fragment of its pathway.

1. Calcium / sodium antiporter (1:1) (CAt6pp)
   Calcium [cytosol] + Sodium [periplasm] <=> Sodium [cytosol] + Calcium [periplasm]
   Genes: WP_073094760.1

2. Chloride transport out via proton antiport (2:1) (periplasm) (CLt3_2pp)
   H+ [cytosol] + 2 Chloride [periplasm] => 2 Chloride [cytosol] + H+ [periplasm]

3. Cuprous Oxidase (Cu+1) (CU1Opp), EC 1.16.3
   4 Cu+ + 4 H+ + O2 => 4 Cu2+ + 2 H2O  (periplasm)
   Genes: WP_073094058.1 or WP_073094064.1 or WP_073095124.1

4. Copper transport in via permease (no H+) (CU2tpp)
   Cu2+ [periplasm] => Cu2+ [cytosol]
   Genes: WP_073094590.1

5. Fe-enterobactin transport via ABC system (periplasm) (FEENTERabcpp), EC 3.6.3.34
   ATP [cytosol] + H2O [cytosol] + Fe-enterobactin [periplasm] => ADP [cytosol] + Fe-enterobactin [cytosol] + H+ [cytosol] + Phosphate [cytosol]

6. Fe-enterobactin reduction (Fe(III)-unloading) (FEENTERR2)
   2 Fe-enterobactin + Reduced FMN => 2 Enterochelin + 2 Fe2+ + FMN + 2 H+  (cytosol)

7. Iron (Fe+2) transport out via proton antiport (periplasm) (FE2t3pp)
   Fe2+ [cytosol] + H+ [periplasm] => H+ [cytosol] + Fe2+ [periplasm]
   Genes: WP_073094988.1

8. Iron (II) transport via ABC system (periplasm) (FE2abcpp)
   ATP [cytosol] + H2O [cytosol] + Fe2+ [periplasm] => ADP [cytosol] + Fe2+ [cytosol] + H+ [cytosol] + Phosphate [cytosol]
   Genes: WP_073091952.1

9. Iron (+2) transport in via permease (no H+) (FE2tpp)
   Fe2+ [periplasm] => Fe2+ [cytosol]
   Genes: WP_073094590.1

10. Ferroxidase (FEROpp), EC 1.16.3.1
   4 Fe2+ + 4 H+ + O2 => 4 Fe3+ + 2 H2O  (periplasm)
   Genes: WP_073094058.1 or WP_073094064.1 or WP_073095124.1

11. Iron (III) transport via ABC system (periplasm to cytoplasm) (FE3abcpp), EC 3.6.3.30
   ATP [cytosol] + H2O [cytosol] + Fe3+ [periplasm] => ADP [cytosol] + Fe3+ [cytosol] + H+ [cytosol] + Phosphate [cytosol]
   Genes: WP_073095639.1 and WP_073095765.1 and WP_084097375.1

12. Enterochelin transport (secretion periplasm) (FEENTERtex)
   Enterochelin [periplasm] + H+ [periplasm] => H+ [cytosol] + Enterochelin [extracellular space]
   Genes: WP_073094331.1

13. Magnesium (Mg+2) ABC transporter (ubtake, periplasm) (MG2uabcpp), EC 3.6.3.2
   ATP [cytosol] + H2O [cytosol] + Magnesium [periplasm] => ADP [cytosol] + H+ [cytosol] + Magnesium [cytosol] + Phosphate [cytosol]
   Genes: WP_073098023.1

14. Sodium transport out via proton antiport (cytoplasm to periplasm) (NAt3pp)
   Sodium [cytosol] + H+ [periplasm] => H+ [cytosol] + Sodium [periplasm]
   Genes: WP_073093569.1 or WP_073093856.1

15. Ammonia reversible transport (periplasm) (NH4tpp)
   Ammonium [periplasm] <=> Ammonium [cytosol]
   Genes: none (spontaneous)

16. Nickle (Ni+2) transport out via proton antiport (periplasm) (NI2t3pp)
   Nickel [cytosol] + H+ [periplasm] => H+ [cytosol] + Nickel [periplasm]
   Genes: WP_073091245.1 or WP_073094017.1 or WP_073094988.1

17. NO transport (diffusion) (NOtpp)
   Nitric oxide [periplasm] <=> Nitric oxide [cytosol]
   Genes: none (spontaneous)

18. O2 transport via diffusion (periplasm) (O2tpp)
   O2 [periplasm] <=> O2 [cytosol]
   Genes: none (spontaneous)

19. Phosphate reversible transport via symport (periplasm) (PIt2rpp)
   H+ [periplasm] + Phosphate [periplasm] <=> H+ [cytosol] + Phosphate [cytosol]

20. Salmochelin S4 Fe III transport via ABC system periplasm (SALCHS4FEabcpp)
   ATP [cytosol] + H2O [cytosol] + Salmochelin-S4-Fe-III [periplasm] => ADP [cytosol] + H+ [cytosol] + Phosphate [cytosol] + Salmochelin-S4-Fe-III [cytosol]

21. Salmochelin S4 Fe III reduction Fe III unloading (SALCHS4FER2)
   Reduced FMN + 2 Salmochelin-S4-Fe-III => 2 Fe2+ + FMN + 2 H+ + 2 Salmochelin-S4  (cytosol)

22. Salmochelin S4 transport secretion periplasm (SALCHS4tex)
   H+ [periplasm] + Salmochelin-S4 [periplasm] => H+ [cytosol] + Salmochelin-S4 [extracellular space]

23. Sulfate transport in via proton symport (periplasm to cytoplasm) (SO4t2pp)
   H+ [periplasm] + Sulfate [periplasm] => H+ [cytosol] + Sulfate [cytosol]

24. Thiosulfate transport via ABC system (periplasm) (TSULabcpp), EC 3.6.3.25
   ATP [cytosol] + H2O [cytosol] + Thiosulfate [periplasm] => ADP [cytosol] + H+ [cytosol] + Phosphate [cytosol] + Thiosulfate [cytosol]

25. Cadmium (Cd+2) transport out via proton antiport (periplasm) (CD2t3pp)
   Cadmium [cytosol] + H+ [periplasm] => H+ [cytosol] + Cadmium [periplasm]
   Genes: WP_073091245.1 or WP_073094017.1 or WP_073094988.1

26. Cadmium (+2) transport in via permease (no H+) (CD2tpp)
   Cadmium [periplasm] => Cadmium [cytosol]
   Genes: WP_073094590.1

27. Cobalt (Co+2) ABC transporter (periplasm) (COBALT2abcpp)
   ATP [cytosol] + Co2+ [cytosol] + H2O [cytosol] => ADP [cytosol] + H+ [cytosol] + Phosphate [cytosol] + Co2+ [periplasm]
   Genes: WP_073094237.1

28. Cobalt transport in via permease (no H+) (COBALT2tpp)
   Co2+ [periplasm] => Co2+ [cytosol]
   Genes: WP_073094590.1

29. Cobalt (Co+2) transport out via proton antiport (periplasm) (COBALT2t3pp)
   Co2+ [cytosol] + H+ [periplasm] => H+ [cytosol] + Co2+ [periplasm]
   Genes: WP_073091245.1 or WP_073094017.1 or WP_073094988.1

30. Potassium transport in via proton symport (periplasm) (Kt2pp)
   H+ [periplasm] + Potassium [periplasm] => H+ [cytosol] + Potassium [cytosol]
   Genes: WP_073094842.1

31. Potassium transport out via proton antiport (periplasm) (Kt3pp)
   Potassium [cytosol] + H+ [periplasm] => H+ [cytosol] + Potassium [periplasm]
   Genes: WP_073093569.1 or WP_073095953.1

32. Manganese (Mn+2) transport out via proton antiport (periplasm) (MN2t3pp)
   Mn2+ [cytosol] + H+ [periplasm] => H+ [cytosol] + Mn2+ [periplasm]
   Genes: WP_073091245.1 or WP_073094017.1 or WP_073094988.1

33. Manganese transport in via permease (no H+) (MN2tpp)
   Mn2+ [periplasm] => Mn2+ [cytosol]
   Genes: WP_073094590.1

34. Zinc (Zn+2) ABC transporter, efflux (periplasm) (ZN2abcpp), EC 3.6.3.5
   ATP [cytosol] + H2O [cytosol] + Zinc [cytosol] => ADP [cytosol] + H+ [cytosol] + Phosphate [cytosol] + Zinc [periplasm]
   Genes: WP_073095532.1

35. Zinc transport in via permease (no H+) (ZN2tpp)
   Zinc [periplasm] => Zinc [cytosol]
   Genes: WP_073094590.1

36. Zinc (Zn+2) transport out via proton antiport (periplasm) (ZN2t3pp)
   Zinc [cytosol] + H+ [periplasm] => H+ [cytosol] + Zinc [periplasm]
   Genes: WP_073091245.1 or WP_073094017.1 or WP_073094988.1